Pathway: O-Antigen repeat unit biosynthesis - Thermotomaculum hydrothermale
KEGG pathway thyd00542
Organism: Thermotomaculum hydrothermale (Prokaryotes > Bacteria > Acidobacteriota > Thermotomaculum)
Derived from the reference map by orthology, which does not show that the pathway is active here.
Class: Metabolism > Glycan biosynthesis and metabolism

[Genes]
wecA (TTHT_1940): UDP-GlcNAc:undecaprenyl-phosphate GlcNAc-1-phosphate transferase [K02851; EC 2.7.8.33, 2.7.8.35]
